Tetrahydrofolate biosynthesis in Desulfopila aestuarii DSM 18488

Class: Cofactor biosynthesis. Proteins placed by automatic annotation (unreviewed entries).

Sub-pathway: 7,8-dihydrofolate from 2-amino-4-hydroxy-6-hydroxymethyl-7,8-dihydropteridine diphosphate and 4-aminobenzoate
Step 1 of 2: dihydropteroate synthase (EC 2.5.1.15). Genes: SAMN02745220_03056 (A0A1M7YAU5)
  (7,8-dihydropterin-6-yl)methyl diphosphate + 4-aminobenzoate = 7,8-dihydropteroate + diphosphate [RHEA:19949]
Step 2 of 2: tetrahydrofolate synthase (EC 6.3.2.17); dihydrofolate synthase (EC 6.3.2.12). Genes: SAMN02745220_00717 (A0A1M7XZ46)
  (6S)-5,6,7,8-tetrahydrofolyl-(gamma-L-Glu)(n) + L-glutamate + ATP = (6S)-5,6,7,8-tetrahydrofolyl-(gamma-L-Glu)(n+1) + ADP + phosphate + H(+) [RHEA:10580]
  7,8-dihydropteroate + L-glutamate + ATP = 7,8-dihydrofolate + ADP + phosphate + H(+) [RHEA:23584]
  (6R)-5,10-methylenetetrahydrofolyl-(gamma-L-Glu)(n) + L-glutamate + ATP = (6R)-5,10-methylenetetrahydrofolyl-(gamma-L-Glu)(n+1) + ADP + phosphate + H(+) [RHEA:51912]
  10-formyltetrahydrofolyl-(gamma-L-Glu)(n) + L-glutamate + ATP = 10-formyltetrahydrofolyl-(gamma-L-Glu)(n+1) + ADP + phosphate + H(+) [RHEA:51904]

Sub-pathway: 5,6,7,8-tetrahydrofolate from 7,8-dihydrofolate
Step 1 of 1: dihydrofolate reductase (EC 1.5.1.3). Genes: SAMN02745220_02267 (A0A1M7Y6V7)
  (6S)-5,6,7,8-tetrahydrofolate + NADP(+) = 7,8-dihydrofolate + NADPH + H(+) [RHEA:15009]

Not placed at a step:
Other members. Genes: SAMN02745220_00363 (A0A1M7XWV4)
